Heme O biosynthesis in Bordetella ansorpii

Class: Porphyrin-containing compound metabolism. Proteins placed by automatic annotation (unreviewed entries).

Sub-pathway: heme O from protoheme
Step 1 of 1: heme o synthase (EC 2.5.1.141). Genes: ctaB (SAMEA3906486_00901, A0A157S7T3)
  heme b + (2E,6E)-farnesyl diphosphate + H2O = Fe(II)-heme o + diphosphate [RHEA:28070]
